# Coenzyme metabolism > tetrapyrrol biosynthesis > 5-aminolevulinic acid formation > glutamyl-tRNA reductase regulation

Organism: Actinidia chinensis
Source: MapMan bin assignment (PLAZA 5.0)

Coenzyme metabolism > tetrapyrrol biosynthesis > 5-aminolevulinic acid formation > glutamyl-tRNA reductase regulation > regulatory factor (FLU) (2):
- Actinidia21803
- Actinidia32205

Coenzyme metabolism > tetrapyrrol biosynthesis > 5-aminolevulinic acid formation > glutamyl-tRNA reductase regulation > regulatory factor (GluTRBP) (1):
Actinidia31136

Identifier: 7.12.1.3
Parent bin: Coenzyme metabolism > tetrapyrrol biosynthesis > 5-aminolevulinic acid formation
Child terms with annotated genes: Coenzyme metabolism > tetrapyrrol biosynthesis > 5-aminolevulinic acid formation > glutamyl-tRNA reductase regulation > regulatory factor (FLU) (2); Coenzyme metabolism > tetrapyrrol biosynthesis > 5-aminolevulinic acid formation > glutamyl-tRNA reductase regulation > regulatory factor (GluTRBP) (1)
